L-serine biosynthesis in Cesiribacter andamanensis AMV16

Class: Amino-acid biosynthesis. Proteins placed by automatic annotation (unreviewed entries).

Sub-pathway: L-serine from 3-phospho-D-glycerate
Step 1 of 3: phosphoglycerate dehydrogenase (EC 1.1.1.95); 2-oxoglutarate reductase (EC 1.1.1.399). Genes: serA (ADICEAN_02980, M7MZM6)
  (2R)-3-phosphoglycerate + NAD(+) = 3-phosphooxypyruvate + NADH + H(+) [RHEA:12641]
  (R)-2-hydroxyglutarate + NAD(+) = 2-oxoglutarate + NADH + H(+) [RHEA:49612]
Step 2 of 3: phosphoserine transaminase (EC 2.6.1.52). Genes: serC_2 (ADICEAN_03733, M7NRM1)
  O-phospho-L-serine + 2-oxoglutarate = 3-phosphooxypyruvate + L-glutamate [RHEA:14329]
  4-(phosphooxy)-L-threonine + 2-oxoglutarate = (R)-3-hydroxy-2-oxo-4-phosphooxybutanoate + L-glutamate [RHEA:16573]
